One subsystem of EMBL GEMs Aureimonas jatrophae L7 484 KACC 16230 DSM 25025, a genome-scale metabolic model of Aureimonas jatrophae L7 484 KACC 16230 DSM 25025: 5 reactions and 6 genes.
The model file names no subsystems; reactions are grouped by the subsystem or pathway that their identifiers have in BiGG, VMH, KEGG or MetaCyc, so a group may be only a fragment of its pathway.

1. Malate synthase, EC 2.3.3.9
   Acetyl-CoA + Glyoxylate + H2O => CoA + H+ + L-Malate  (cytosol)
   Genes: WP_090673965.1

2. Malic enzyme (NADP), EC 1.1.1.40
   L-Malate + NADP+ => CO2 + NADPH + Pyruvate  (cytosol)
   Genes: WP_090670054.1 or WP_090671788.1

3. Inorganic diphosphatase, EC 3.6.1.1
   H2O + Diphosphate => H+ + 2 Phosphate  (cytosol)
   Genes: WP_090672652.1 or WP_090676955.1

4. Inorganic triphosphatase, EC 3.6.1.25
   H2O + Inorganic triphosphate => H+ + Phosphate + Diphosphate  (cytosol)
   Genes: WP_090672652.1 or WP_090676955.1

5. Phosphoenolpyruvate carboxykinase, EC 4.1.1.49
   ATP + Oxaloacetate => ADP + CO2 + Phosphoenolpyruvate  (cytosol)
   Genes: WP_090673869.1

Subsystem: Anaplerotic Reactions